One subsystem of 2714353.3 (emmamglass/ProbioticsAndWomensHealth), a genome-scale metabolic model of Vescimonas fastidiosa: 20 reactions and 2 genes.
The model file names no subsystems; reactions are grouped by the subsystem or pathway that their identifiers have in BiGG, VMH, KEGG or MetaCyc, so a group may be only a fragment of its pathway.
Identifiers like hcs:FF32_02025 are KEGG genes, often of other species, which seem to stand in for this genome's matching genes.

1. glutathione-S-transferase, EC 2.5.1.18
   GSH + 2,3-Epoxyaflatoxin B1 <=> Aflatoxin B1exo-8,9-epoxide-GSH  (cytosol)
   Genes: hcs:FF32_02025

2. 1,1-Dichloroethylene-Epoxide:Glutathione S-(Chloroepoxyethyl)Transferase [2-(S-Glutathionyl)Acetyl-Chloride-Forming], EC 2.5.1.18
   2,2-Dichlorooxirane + GSH <=> 2-(S-Glutathionyl)acetyl chloride + Cl- + H+  (cytosol)
   Genes: hcs:FF32_02025

3. Trichloroethene:Glutathione S-(1,2-Dichlorovinyl)Transferase, EC 2.5.1.18
   TCE + GSH <=> DCVG + H+ + Cl-  (cytosol)
   Genes: hcs:FF32_02025

4. 2-(S-Glutathionyl)Acetyl-Chloride:Glutathione 2-(S-Glutathionyl)Acetyltransferase, EC 2.5.1.18
   GSH + 2-(S-Glutathionyl)acetyl chloride <=> 2-(S-Glutathionyl)acetyl glutathione + H+ + Cl-  (cytosol)
   Genes: hcs:FF32_02025

5. Chloroacetyl-Chloride:Glutathione S-Chloroacetyltransferase, EC 2.5.1.18
   Chloroacetyl chloride + GSH <=> S-(2-Chloroacetyl)glutathione + H+ + Cl-  (cytosol)
   Genes: hcs:FF32_02025

6. 1-Nitro-5-Hydroxy-6-Glutathionyl-5,6-Dihydronaphthalene Glutathione-Lyase (Epoxide-Forming), EC 2.5.1.18
   1-Nitronaphthalene-5,6-oxide + GSH <=> 1-Nitro-5-hydroxy-6-glutathionyl-5,6-dihydronaphthalene  (cytosol)
   Genes: hcs:FF32_02025

7. 1-Nitro-7-Hydroxy-8-Glutathionyl-7,8-Dihydronaphthalene Glutathione-Lyase (Epoxide-Forming), EC 2.5.1.18
   1-Nitronaphthalene-7,8-oxide + GSH <=> 1-Nitro-7-hydroxy-8-glutathionyl-7,8-dihydronaphthalene  (cytosol)
   Genes: hcs:FF32_02025

8. 2,3-Dihydro-2-S-Glutathionyl-3-Hydroxy Bromobenzene Glutathione-Lyase (Epoxide-Forming), EC 2.5.1.18
   Bromobenzene-2,3-oxide + GSH <=> 2,3-Dihydro-2-S-glutathionyl-3-hydroxy bromobenzene  (cytosol)
   Genes: hcs:FF32_02025

9. 7,8-dihydro-7-hydroxy-8-S-glutathionyl-benzo[a]pyrene hydrolase, EC 2.5.1.18
   Benzo[a]pyrene-cis-7,8-dihydrodiol + GSH <=> 7,8-Dihydro-7-hydroxy-8-S-glutathionyl-benzo[a]pyrene + H2O  (cytosol)
   Genes: hcs:FF32_02025

10. (1S)-Hydroxy-(2S)-Glutathionyl-1,2-Dihydronaphthalene Glutathione-Lyase (Epoxide-Forming), EC 2.5.1.18
   (1S,2R)-Naphthalene epoxide + GSH <=> (1S)-Hydroxy-(2S)-glutathionyl-1,2-dihydronaphthalene  (cytosol)
   Genes: hcs:FF32_02025

11. S-(2,2-Dichloro-1-Hydroxy)Ethyl-Glutathione 2,2-Dichloroacetaldehyde-Lyase (Glutathione-Forming), EC 2.5.1.18
   2,2-Dichloroacetaldehyde + GSH <=> S-(2,2-Dichloro-1-hydroxy)ethyl glutathione  (cytosol)
   Genes: hcs:FF32_02025

12. 4,5-Dihydro-4-Hydroxy-5-S-Glutathionyl-Benzo[A]Pyrene Glutathione-Lyase (Epoxide-Forming), EC 2.5.1.18
   Benzo[a]pyrene-4,5-oxide + GSH <=> 4,5-Dihydro-4-hydroxy-5-S-glutathionyl-benzo[a]pyrene  (cytosol)
   Genes: hcs:FF32_02025

13. 2-Bromoacetaldehyde:Glutathione S-(Formylmethyl)Transferase, EC 2.5.1.18
   2-Bromoacetaldehyde + GSH <=> HBr + S-(Formylmethyl)glutathione + H+  (cytosol)
   Genes: hcs:FF32_02025

14. 1,2-Dibromoethane:Glutathione Ethylenetransferase, EC 2.5.1.18
   1,2-Dibromoethane + GSH <=> Glutathione episulfonium ion + H+ + 2 HBr  (cytosol)
   Genes: hcs:FF32_02025

15. (1R)-Glutathionyl-(2R)-Hydroxy-1,2-Dihydronaphthalene Glutathione-Lyase (Epoxide-Forming), EC 2.5.1.18
   GSH + (1S,2R)-Naphthalene epoxide <=> (1R)-Glutathionyl-(2R)-hydroxy-1,2-dihydronaphthalene  (cytosol)
   Genes: hcs:FF32_02025

16. 3,4-Dihydro-3-Hydroxy-4-S-Glutathionyl Bromobenzene Glutathione-Lyase (Epoxide-Forming), EC 2.5.1.18
   Bromobenzene-3,4-oxide + GSH <=> 3,4-Dihydro-3-hydroxy-4-S-glutathionyl bromobenzene  (cytosol)
   Genes: hcs:FF32_02025

17. 1-Nitro-5-Glutathionyl-6-Hydroxy-5,6-Dihydronaphthalene Glutathione-Lyase (Epoxide-Forming), EC 2.5.1.18
   GSH + 1-Nitronaphthalene-5,6-oxide <=> 1-Nitro-5-glutathionyl-6-hydroxy-5,6-dihydronaphthalene  (cytosol)
   Genes: hcs:FF32_02025

18. (1R)-Hydroxy-(2R)-Glutathionyl-1,2-Dihydronaphthalene Glutathione-Lyase (Epoxide-Forming), EC 2.5.1.18
   (1R,2S)-Naphthalene epoxide + GSH <=> (1R)-Hydroxy-(2R)-glutathionyl-1,2-dihydronaphthalene  (cytosol)
   Genes: hcs:FF32_02025

19. 1-Nitro-7-Glutathionyl-8-Hydroxy-7,8-Dihydronaphthalene Glutathione-Lyase (Epoxide-Forming), EC 2.5.1.18
   GSH + 1-Nitronaphthalene-7,8-oxide <=> 1-Nitro-7-glutathionyl-8-hydroxy-7,8-dihydronaphthalene  (cytosol)
   Genes: hcs:FF32_02025

20. Trichloroethanol:NAD+ oxidoreductase, EC 1.1.1.1
   Chloral hydrate + NADH + H+ <=> Trichloroethanol + H2O + NAD  (cytosol)
   Genes: pat:Patl_0425

Subsystem: Metabolism of xenobiotics by cytochrome P450